MapMan bin: Photosynthesis > photophosphorylation > cytochrome b6/f complex > assembly > CCB cytochrome b6 maturation system (system IV) > assembly factor (CCB3)
Species: Marchantia polymorpha
Database: MapMan bin assignment (PLAZA 5.0)
Identifier: 1.1.2.9.1.3
Parent bin: Photosynthesis > photophosphorylation > cytochrome b6/f complex > assembly > CCB cytochrome b6 maturation system (system IV)

Genes assigned to this bin (1):
- Mapoly0101s0070
